Phytohormone action > cytokinin > conjugation and degradation
Citrus clementina, MapMan bin assignment (PLAZA 5.0)

Identifier: 11.4.3
Parent bin: Phytohormone action > cytokinin
Child terms with annotated genes: Phytohormone action > cytokinin > conjugation and degradation > UDP-dependent glycosyl transferase (2); Phytohormone action > cytokinin > conjugation and degradation > cytokinin dehydrogenase (8)

Phytohormone action > cytokinin > conjugation and degradation > UDP-dependent glycosyl transferase (2):
LOC18031300, LOC18033290

Phytohormone action > cytokinin > conjugation and degradation > cytokinin dehydrogenase (8):
LOC18042746, Ciclev10010210m.g, LOC18054483, LOC18054481, LOC18033392, LOC18045063, LOC18054484, LOC18055306
